Pathway: Various types of N-glycan biosynthesis - Ruditapes philippinarum (Manila clam)
KEGG pathway rphi00513
Organism: Ruditapes philippinarum (Manila clam) (Eukaryotes > Animals > other Protostomes > Mollusks)
Genes are placed on KEGG's reference pathway by orthology. The organism may not use every step.
Class: Metabolism > Glycan biosynthesis and metabolism

[Reactions]
- (Glc)3 (GlcNAc)2 (Man)9 (PP-Dol)1 + Protein asparagine => Dolichyl diphosphate + (Glc)3 (GlcNAc)2 (Man)9 (Asn)1. Protein asparagine + G00008 <=> Dolichyl diphosphate + G00009 (R05976, EC 2.4.99.18). Catalysed by dolichyl-diphosphooligosaccharide---protein glycosyltransferase: 132713596, 132720093; dolichyl-diphosphooligosaccharide---protein glycosyltransferase subunit 1 (ribophorin I): 132741393, 132743326; dolichyl-diphosphooligosaccharide---protein glycosyltransferase subunit 2 (ribophorin II): 132723460, 132747381; dolichyl-diphosphooligosaccharide---protein glycosyltransferase subunit DDOST/WBP1: 132723073; dolichyl-diphosphooligosaccharide---protein glycosyltransferase subunit MAGT1/TUSC3: 132759077; oligosaccharyltransferase complex subunit OSTC: 132716950, 132752418; dolichyl-diphosphooligosaccharide--protein glycosyltransferase subunit KCP2: 132730409.
- (GlcNAc)2 (Man)9 (Asn)1 => (GlcNAc)2 (Man)8 (Asn)1. H2O + G00011 <=> D-Mannose + G10694 (R06722, EC 3.2.1.209). Catalysed by endoplasmic reticulum Man9GlcNAc2 1,2-alpha-mannosidase: 132749953.
- (GlcNAc)2 (Man)8 (Asn)1 => (GlcNAc)2 (Man)5 (Asn)1. G10694 + 3 H2O <=> G00012 + 3 D-Mannose (R12479, EC 3.2.1.113). Catalysed by mannosyl-oligosaccharide alpha-1,2-mannosidase: 132730898.
- (GlcNAc)2 (Man)5 (Asn)1 => (GlcNAc)3 (Man)5 (Asn)1. UDP-N-acetyl-D-glucosamine + G00012 <=> UDP + G00013 (R05983, EC 2.4.1.101). Catalysed by alpha-1,3-mannosyl-glycoprotein beta-1,2-N-acetylglucosaminyltransferase: 132732951.
- (GlcNAc)3 (Man)5 (Asn)1 => (GlcNAc)3 (Man)3 (Asn)1. G00013 + 2 H2O <=> G00014 + 2 alpha-D-Mannose (R05984, EC 3.2.1.114). Catalysed by alpha-mannosidase II: 132715898, 132727022, 132728908, 132735624, 132742306, 132742637, 132742860, 132748309, 132749472, 132750378, 132759591.
- (GlcNAc)3 (Man)3 (Asn)1 => (GlcNAc)4 (Man)3 (Asn)1. UDP-N-acetyl-D-glucosamine + G00014 <=> UDP + G00015 (R05985, EC 2.4.1.143). Catalysed by alpha-1,6-mannosyl-glycoprotein beta-1,2-N-acetylglucosaminyltransferase: 132738680.
- (GlcNAc)4 (Man)3 (Asn)1 => Core fucose. GDP-L-fucose + G00015 <=> GDP + Core fucose (R05988, EC 2.4.1.68). Catalysed by glycoprotein 6-alpha-L-fucosyltransferase: 132721998, 132722285, 132730603, 132735159, 132737266, 132740792, 132749934, 132758759, 132759156.
- (GlcNAc)4 (Man)3 (Asn)1 => (GlcNAc)4 (Man)3 (Xyl)1 (Asn)1. UDP-D-xylose + G00015 <=> UDP + G00179 (R06016, EC 2.4.2.38). Catalysed by glycoprotein 2-beta-D-xylosyltransferase: 132722388, 132733378, 132745648, 132749575, 132750353, 132757492.
- (GlcNAc)4 (Man)3 (Xyl)1 (Asn)1 => (GlcNAc)4 (LFuc)1 (Man)3 (Xyl)1 (Asn)1. GDP-L-fucose + G00179 <=> GDP + G13056 (R09318, EC 2.4.1.214). Catalysed by glycoprotein 3-alpha-L-fucosyltransferase: 132713414, 132713415, 132734468, 132739405, 132741176, 132742295, 132754225, 132758211, 132759992.
- (GlcNAc)3 (Man)3 (Asn)1 => (GlcNAc)3 (LFuc)1 (Man)3 (Asn)1. GDP-L-fucose + G00014 <=> GDP + G10770 (R09319, EC 2.4.1.68). Catalysed by glycoprotein 6-alpha-L-fucosyltransferase: 132721998, 132722285, 132730603, 132735159, 132737266, 132740792, 132749934, 132758759, 132759156.
- (Gal)1 (GlcNAc)3 (LFuc)1 (Man)3 (Asn)1 => (Gal)1 (GlcNAc)2 (LFuc)1 (Man)3 (Asn)1. G13057 + H2O <=> N-Acetyl-D-glucosamine + G13058 (R09323, EC 3.2.1.52). Catalysed by hexosaminidase: 132724393, 132731174.
- (Gal)1 (GlcNAc)2 (LFuc)1 (Man)3 (Asn)1 => (Gal)1 (GlcNAc)2 (LFuc)2 (Man)3 (Asn)1. GDP-L-fucose + G13058 <=> GDP + G13059 (R09324, EC 2.4.1.-). Catalysed by alpha-1,3-fucosyltransferase: 132716119, 132719119, 132719764, 132726453, 132730967, 132732707, 132732709, 132732710, 132733513, 132734615, 132737400, 132737711, 132743922, 132744006, 132746546, 132746746, 132747215, 132749476, 132752463, 132752540, 132754033, 132755484, 132759680.
- (GlcNAc)3 (LFuc)1 (Man)3 (Asn)1 => (GlcNAc)3 (LFuc)2 (Man)3. GDP-L-fucose + G10770 <=> GDP + G05477 (R11318, EC 2.4.1.214). Catalysed by glycoprotein 3-alpha-L-fucosyltransferase: 132713414, 132713415, 132734468, 132739405, 132741176, 132742295, 132754225, 132758211, 132759992.
- UDP-N-acetyl-D-glucosamine + N-Acetyl-D-glucosaminyldiphosphodolichol <=> UDP + N,N'-Chitobiosyldiphosphodolichol (R05970, EC 2.4.1.141). Catalysed by beta-1,4-N-acetylglucosaminyltransferase: 132727285; beta-1,4-N-acetylglucosaminyltransferase: 132714736.
- GDP-D-mannose + N,N'-Chitobiosyldiphosphodolichol <=> GDP + G00003 (R05972, EC 2.4.1.142). Catalysed by beta-1,4-mannosyltransferase: 132726255, 132741672.
- GDP-D-mannose + G00003 <=> GDP + G00004 (R05973, EC 2.4.1.132). Catalysed by alpha-1,3/alpha-1,6-mannosyltransferase: 132734480.
- G00005 + GDP-D-mannose <=> G10526 + GDP (R06127, EC 2.4.1.131). Catalysed by alpha-1,2-mannosyltransferase: 132717190.
- G10526 + GDP-D-mannose <=> G00006 + GDP (R06128, EC 2.4.1.131). Catalysed by alpha-1,2-mannosyltransferase: 132717190.
- GDP-D-mannose + G00004 <=> GDP + G00005 (R06238, EC 2.4.1.257). Catalysed by alpha-1,3/alpha-1,6-mannosyltransferase: 132734480.
- Dolichyl phosphate D-mannose + G00006 <=> Dolichyl phosphate + G10595 (R06258, EC 2.4.1.258). Catalysed by alpha-1,3-mannosyltransferase: 132716058, 132757332.
- Dolichyl phosphate D-mannose + G10596 <=> Dolichyl phosphate + G10597 (R06260, EC 2.4.1.260). Catalysed by alpha-1,6-mannosyltransferase: 132726907.
- Dolichyl phosphate D-mannose + G10597 <=> Dolichyl phosphate + G00007 (R06261, EC 2.4.1.261). Catalysed by alpha-1,2-mannosyltransferase: 132758707.

[Interactions and regulation (reference wiring, genes placed by orthology)]
- Key: -> activation, -| inhibition, => induced expression, =| repressed expression, --- binding, -+- dissociation, ..> indirect effect, -/- lost interaction, ... state change.
- 132749953 [MAN1B] is linked to 132730898 [MAN1A_C] (relation type not given)
- 132730898 [MAN1A_C] is linked to 132732951 [MGAT1] (relation type not given)
- 132732951 [MGAT1] is linked to 132715898 [MAN2] group (132715898 [MAN2], 132727022 [MAN2], 132728908 [MAN2], 132735624 [MAN2], 132742306 [MAN2], 132742637 [MAN2], 132742860 [MAN2], 132748309 [MAN2], 132749472 [MAN2], 132750378 [MAN2], 132759591 [MAN2]) (relation type not given)
- 132715898 [MAN2] group is linked to 132738680 [MGAT2] (relation type not given)
- 132738680 [MGAT2] is linked to 132722388 [XYLT] group (132722388 [XYLT], 132733378 [XYLT], 132745648 [XYLT], 132749575 [XYLT], 132750353 [XYLT], 132757492 [XYLT]) (relation type not given)
- 132722388 [XYLT] group is linked to 132713414 [glycoprotein 3-alpha-L-fucosyltransferase] group (132713414 [glycoprotein 3-alpha-L-fucosyltransferase], 132713415 [glycoprotein 3-alpha-L-fucosyltransferase], 132734468 [glycoprotein 3-alpha-L-fucosyltransferase], 132739405 [glycoprotein 3-alpha-L-fucosyltransferase], 132741176 [glycoprotein 3-alpha-L-fucosyltransferase], 132742295 [glycoprotein 3-alpha-L-fucosyltransferase], 132754225 [glycoprotein 3-alpha-L-fucosyltransferase], 132758211 [glycoprotein 3-alpha-L-fucosyltransferase], 132759992 [glycoprotein 3-alpha-L-fucosyltransferase]) (relation type not given)
- 132713414 [glycoprotein 3-alpha-L-fucosyltransferase] group is linked to 132721411 [HEXA_B] group (132721411 [HEXA_B], 132721412 [HEXA_B], 132746686 [HEXA_B], 132750412 [HEXA_B]) (relation type not given)

[Other genes on the map]
- 132721411: beta-hexosaminidase subunit alpha-like [K12373; EC 3.2.1.52]
- 132721412: beta-hexosaminidase subunit beta-like [K12373; EC 3.2.1.52]
- 132746686: LOW QUALITY PROTEIN: beta-hexosaminidase subunit beta-like [K12373; EC 3.2.1.52]
- 132750412: uncharacterized protein LOC132750412 isoform X1 [K12373; EC 3.2.1.52]
- 132725595: alpha-1,3-mannosyl-glycoprotein 4-beta-N-acetylglucosaminyltransferase C-like [K13748; EC 2.4.1.201, 2.4.1.145]
